Pathway: Alanine, aspartate and glutamate metabolism - Agelaius tricolor (tricolored blackbird)
KEGG pathway atrc00250
Organism: Agelaius tricolor (tricolored blackbird) (Eukaryotes > Animals > Birds > Passeriformes)
Derived from the reference map by orthology, which does not show that the pathway is active here.
Only part of this genome's gene assignments is listed here.
Class: Metabolism > Amino acid metabolism

GABA (gamma-Aminobutyrate) shunt (module M00027, complete in this genome):
Step 1: L-Glutamate => 4-Aminobutanoate. L-Glutamate <=> 4-Aminobutanoate + CO2 (R00261, EC 4.1.1.15). Catalysed by glutamate decarboxylase: GAD2 (139590889), GAD1 (139593695).
Step 2: 4-Aminobutanoate <=> Succinate semialdehyde. 4-Aminobutanoate + 2-Oxoglutarate <=> Succinate semialdehyde + L-Glutamate (R01648, EC 2.6.1.19). Catalysed by 4-aminobutyrate aminotransferase / (S)-3-amino-2-methylpropionate transaminase: ABAT (139598210).
Step 3: Succinate semialdehyde => Succinate. Succinate semialdehyde + NAD+ + H2O <=> Succinate + NADH + H+ (R00713, EC 1.2.1.24). Catalysed by succinate-semialdehyde dehydrogenase: ALDH5A1 (139601635).

Further reactions:
- L-Glutamate <=> Ammonia + 2-Oxoglutarate. L-Glutamate + NAD+ + H2O <=> 2-Oxoglutarate + Ammonia + NADH + H+ (R00243, EC 1.4.1.3). Catalysed by glutamate dehydrogenase (NAD(P)+): GLUD1 (139595484).
- L-Glutamate <=> Ammonia + 2-Oxoglutarate. L-Glutamate + NADP+ + H2O <=> 2-Oxoglutarate + Ammonia + NADPH + H+ (R00248, EC 1.4.1.3). Catalysed by glutamate dehydrogenase (NAD(P)+): GLUD1.
- L-Glutamate => L-Glutamine. ATP + L-Glutamate + Ammonia <=> ADP + Orthophosphate + L-Glutamine (R00253, EC 6.3.1.2). Catalysed by glutamine synthetase: GLUL (139594141), 139603178.
- L-Glutamine => Ammonia + L-Glutamate. L-Glutamine + H2O <=> L-Glutamate + Ammonia (R00256, EC 3.5.1.2, 6.3.5.5). Catalysed by glutaminase: GLS (139593535); carbamoyl-phosphate synthase / aspartate carbamoyltransferase / dihydroorotase: CAD (139584873).
- Ammonia => Carbamoyl phosphate. 2 ATP + Ammonia + CO2 + H2O <=> 2 ADP + Orthophosphate + Carbamoyl phosphate (R00149, EC 6.3.4.16). Catalysed by carbamoyl-phosphate synthase (ammonia): CPS1 (139593478).
- L-Glutamine => Carbamoyl phosphate. 2 ATP + L-Glutamine + HCO3- + H2O <=> 2 ADP + Orthophosphate + L-Glutamate + Carbamoyl phosphate (R00575, EC 6.3.5.5). Catalysed by carbamoyl-phosphate synthase / aspartate carbamoyltransferase / dihydroorotase: CAD.
- 2-Oxoglutaramate => 2-Oxoglutarate. 2-Oxoglutaramate + H2O <=> 2-Oxoglutarate + Ammonia (R00269, EC 3.5.1.3). Catalysed by omega-amidase: NIT2 (139593017).
- L-Glutamine => D-Glucosamine 6-phosphate. L-Glutamine + D-Fructose 6-phosphate <=> L-Glutamate + D-Glucosamine 6-phosphate (R00768, EC 2.6.1.16). Catalysed by glutamine---fructose-6-phosphate transaminase (isomerizing): GFPT1 (139585204), GFPT2 (139597703).
- L-Glutamine => 5-Phosphoribosylamine. 5-Phosphoribosylamine + Diphosphate + L-Glutamate <=> L-Glutamine + 5-Phospho-alpha-D-ribose 1-diphosphate + H2O (R01072, EC 2.4.2.14). Catalysed by amidophosphoribosyltransferase: PPAT (139592434).
- (S)-1-Pyrroline-5-carboxylate <=> L-Glutamate. (S)-1-Pyrroline-5-carboxylate + NAD+ + 2 H2O <=> L-Glutamate + NADH + H+ (R00707, EC 1.2.1.88). Catalysed by 1-pyrroline-5-carboxylate dehydrogenase: ALDH4A1 (139600854).
- (S)-1-Pyrroline-5-carboxylate <=> L-Glutamate. (S)-1-Pyrroline-5-carboxylate + NADP+ + 2 H2O <=> L-Glutamate + NADPH + H+ (R00708, EC 1.2.1.88). Catalysed by 1-pyrroline-5-carboxylate dehydrogenase: ALDH4A1.
- Citrate => beta-Citryl-L-glutamate. ATP + Citrate + L-Glutamate <=> ADP + Orthophosphate + beta-Citryl-L-glutamate (R10677, EC 6.3.1.17). Catalysed by beta-citrylglutamate/N-acetylaspartylglutamate synthase: RIMKLB (139592772).
- L-Alanine <=> Pyruvate. L-Alanine + 2-Oxoglutarate <=> Pyruvate + L-Glutamate (R00258, EC 2.6.1.2). Catalysed by alanine transaminase: GPT (139586013), GPT2 (139596246).
- L-Alanine => Pyruvate. L-Alanine + Glyoxylate <=> Pyruvate + Glycine (R00369, EC 2.6.1.44). Catalysed by alanine-glyoxylate transaminase / (R)-3-amino-2-methylpropionate-pyruvate transaminase: AGXT2 (139589280); alanine-glyoxylate transaminase / serine-glyoxylate transaminase / serine-pyruvate transaminase: AGXT (139594671).
- 2-Oxosuccinamate => Oxaloacetate. 2-Oxosuccinamate + H2O <=> Oxaloacetate + Ammonia (R00348, EC 3.5.1.3). Catalysed by omega-amidase: NIT2.
- L-Aspartate <=> Oxaloacetate. L-Aspartate + 2-Oxoglutarate <=> Oxaloacetate + L-Glutamate (R00355, EC 2.6.1.1). Catalysed by aspartate aminotransferase, cytoplasmic: GOT1 (139599226); aspartate aminotransferase, mitochondrial: GOT2 (139596343).
- L-Aspartate => Oxaloacetate. L-Aspartate + H2O + Oxygen <=> Oxaloacetate + Ammonia + Hydrogen peroxide (R00357, EC 1.4.3.2). Catalysed by L-amino-acid oxidase: IL4I1 (139586618).
- D-Aspartate => Oxaloacetate. D-Aspartate + H2O + Oxygen <=> Oxaloacetate + Ammonia + Hydrogen peroxide (R00359, EC 1.4.3.1). Catalysed by D-aspartate oxidase: DDO (139595424).
- L-Asparagine => L-Aspartate. L-Asparagine + H2O <=> L-Aspartate + Ammonia (R00485, EC 3.5.1.1). Catalysed by L-asparaginase / beta-aspartyl-peptidase: ASRGL1 (139598515).
- L-Aspartate => N-Acetyl-L-aspartate. Acetyl-CoA + L-Aspartate <=> CoA + N-Acetyl-L-aspartate (R00487, EC 2.3.1.17). Catalysed by aspartate N-acetyltransferase: ASPNAT (139599677).
- N-Acetyl-L-aspartate => L-Aspartate. N-Acetyl-L-aspartate + H2O <=> Acetate + L-Aspartate (R00488, EC 3.5.1.15). Catalysed by aspartoacylase: ASPA (139599930).
- L-Aspartate <=> L-Asparagine. ATP + L-Aspartate + L-Glutamine + H2O <=> AMP + Diphosphate + L-Asparagine + L-Glutamate (R00578, EC 6.3.5.4). Catalysed by asparagine synthase (glutamine-hydrolysing): ASNS (139590999).
- L-Aspartate => N6-(1,2-Dicarboxyethyl)-AMP. GTP + IMP + L-Aspartate <=> GDP + Orthophosphate + N6-(1,2-Dicarboxyethyl)-AMP (R01135, EC 6.3.4.4). Catalysed by adenylosuccinate synthase: ADSS1 (139589720), ADSS2 (139591005).
- N6-(1,2-Dicarboxyethyl)-AMP => Fumarate. N6-(1,2-Dicarboxyethyl)-AMP <=> Fumarate + AMP (R01083, EC 4.3.2.2). Catalysed by adenylosuccinate lyase: ADSL (139588052).
- L-Aspartate => N-Carbamoyl-L-aspartate. Carbamoyl phosphate + L-Aspartate <=> Orthophosphate + N-Carbamoyl-L-aspartate (R01397, EC 2.1.3.2). Catalysed by carbamoyl-phosphate synthase / aspartate carbamoyltransferase / dihydroorotase: CAD.
- L-Aspartate => N-(L-Arginino)succinate. ATP + L-Citrulline + L-Aspartate <=> AMP + Diphosphate + N-(L-Arginino)succinate (R01954, EC 6.3.4.5). Catalysed by argininosuccinate synthase: ASS1 (139603342).
- N-(L-Arginino)succinate => Fumarate. N-(L-Arginino)succinate <=> Fumarate + L-Arginine (R01086, EC 4.3.2.1). Catalysed by argininosuccinate lyase: 139600136.
- N-Acetyl-L-aspartate => N-Acetylaspartylglutamate. ATP + N-Acetyl-L-aspartate + L-Glutamate <=> ADP + Orthophosphate + N-Acetylaspartylglutamate (R10678, EC 6.3.2.41). Catalysed by beta-citrylglutamate/N-acetylaspartylglutamate synthase: RIMKLB.
- N-Acetylaspartylglutamate => N-Acetyl-L-aspartate. N-Acetylaspartylglutamate + H2O <=> N-Acetyl-L-aspartate + L-Glutamate (R10687, EC 3.4.17.21). Catalysed by glutamate carboxypeptidase II (folate hydrolase 1): 139592695.
- N-Acetylaspartylglutamylglutamate => N-Acetylaspartylglutamate. N-Acetylaspartylglutamylglutamate + H2O <=> N-Acetylaspartylglutamate + L-Glutamate (R10688, EC 3.4.17.21). Catalysed by glutamate carboxypeptidase II (folate hydrolase 1): 139592695.

Modules complete in this genome:
- GABA (gamma-Aminobutyrate) shunt (M00027)
